Cyanoamino acid metabolism in Qiania dongpingensis
Subsystem of 2763669.3 (emmamglass/ProbioticsAndWomensHealth), a genome-scale metabolic model of Qiania dongpingensis. It holds 3 reactions and 3 genes.
The model file names no subsystems; reactions are grouped by the subsystem or pathway that their identifiers have in BiGG, VMH, KEGG or MetaCyc, so a group may be only a fragment of its pathway.
Gene identifiers with a prefix, such as now:GBF35_11770, appear to be sequence matches in KEGG and can belong to other species.

1. (R)-Prunasin beta-D-glucohydrolase, EC 3.2.1.118
   H2O + (R)-Prunasin <-> Mandelonitrile + ALPHA-D-GLUCOSE  (cytosol)
   Genes: now:GBF35_11770 or noa:BKM31_32915

2. amygdalin beta-glucosidase, EC 3.2.1.117
   (R)-Prunasin + ALPHA-D-GLUCOSE <-> (R)-Amygdalin + H2O  (cytosol)
   Genes: now:GBF35_11770 or noa:BKM31_32915

3. (5-Glutamyl)-peptide:amino-acid 5-glutamyltransferase, EC 2.3.2.2
   L-3-Cyanoalanine + L-Glutamate <-> gamma-Glutamyl-beta-cyanoalanine + H2O  (cytosol)
   Genes: roo:G5S37_31785

Genes: now:GBF35_11770, noa:BKM31_32915, roo:G5S37_31785